Retinol metabolism in Bos grunniens

Class: Cofactor metabolism. Proteins placed by automatic annotation (unreviewed entries).

Member: NADP-retinol dehydrogenase (EC 1.1.1.300). Genes: RDH10 (A0A8B9XN07)
  all-trans-retinol + NADP(+) = all-trans-retinal + NADPH + H(+) [RHEA:25033]
Member: hydroperoxy icosatetraenoate dehydratase (EC 4.2.1.152). Genes: CYP1A1 (A0A8B9YRA0)
  all-trans-retinol + reduced [NADPH--hemoprotein reductase] + O2 = all-trans-retinal + oxidized [NADPH--hemoprotein reductase] + 2 H2O + H(+) [RHEA:42092]
  estrone + reduced [NADPH--hemoprotein reductase] + O2 = 2-hydroxyestrone + oxidized [NADPH--hemoprotein reductase] + H2O + H(+) [RHEA:47208]
  17beta-estradiol + reduced [NADPH--hemoprotein reductase] + O2 = 2-hydroxy-17beta-estradiol + oxidized [NADPH--hemoprotein reductase] + H2O + H(+) [RHEA:47212]
  estrone + reduced [NADPH--hemoprotein reductase] + O2 = 4-hydroxyestrone + oxidized [NADPH--hemoprotein reductase] + H2O + H(+) [RHEA:47292]
  (5Z,8Z,11Z,14Z)-eicosatetraenoate + reduced [NADPH--hemoprotein reductase] + O2 = (14R,15S)-epoxy-(5Z,8Z,11Z)-eicosatrienoate + oxidized [NADPH--hemoprotein reductase] + H2O + H(+) [RHEA:49860]
  17beta-estradiol + reduced [NADPH--hemoprotein reductase] + O2 = 4-hydroxy-17beta-estradiol + oxidized [NADPH--hemoprotein reductase] + H2O + H(+) [RHEA:47280]
  (4Z,7Z,10Z,13Z,16Z,19Z)-docosahexaenoate + reduced [NADPH--hemoprotein reductase] + O2 = (19R,20S)-epoxy-(4Z,7Z,10Z,13Z,16Z)-docosapentaenoate + oxidized [NADPH--hemoprotein reductase] + H2O + H(+) [RHEA:52120]
  all-trans-retinal + reduced [NADPH--hemoprotein reductase] + O2 = all-trans-retinoate + oxidized [NADPH--hemoprotein reductase] + H2O + 2 H(+) [RHEA:42088]
  (5S)-hydroperoxy-(6E,8Z,11Z,14Z)-eicosatetraenoate = 5-oxo-(6E,8Z,11Z,14Z)-eicosatetraenoate + H2O [RHEA:48632]
  (12S)-hydroperoxy-(5Z,8Z,10E,14Z)-eicosatetraenoate = 12-oxo-(5Z,8Z,10E,14Z)-eicosatetraenoate + H2O [RHEA:37947]
  (13S)-hydroperoxy-(9Z,11E)-octadecadienoate = 13-oxo-(9Z,11E)-octadecadienoate + H2O [RHEA:48716]
  (15S)-hydroperoxy-(5Z,8Z,11Z,13E)-eicosatetraenoate = 15-oxo-(5Z,8Z,11Z,13E)-eicosatetraenoate + H2O [RHEA:48636]
  (5Z,8Z,11Z,14Z,17Z)-eicosapentaenoate + reduced [NADPH--hemoprotein reductase] + O2 = (17R,18S)-epoxy-(5Z,8Z,11Z,14Z)-eicosatetraenoate + oxidized [NADPH--hemoprotein reductase] + H2O + H(+) [RHEA:39779]
  (5Z,8Z,11Z,14Z)-eicosatetraenoate + reduced [NADPH--hemoprotein reductase] + O2 = 19-hydroxy-(5Z,8Z,11Z,14Z)-eicosatetraenoate + oxidized [NADPH--hemoprotein reductase] + H2O + H(+) [RHEA:39759]
  3beta-hydroxyandrost-5-en-17-one + reduced [NADPH--hemoprotein reductase] + O2 = 3beta,16alpha-dihydroxy-androst-5-en-17-one + oxidized [NADPH--hemoprotein reductase] + H2O + H(+) [RHEA:47220]
Member: hydroperoxy icosatetraenoate dehydratase (EC 4.2.1.152). Genes: CYP1A2 (A0A8B9YRE8)
  all-trans-retinol + reduced [NADPH--hemoprotein reductase] + O2 = all-trans-retinal + oxidized [NADPH--hemoprotein reductase] + 2 H2O + H(+) [RHEA:42092]
  estrone + reduced [NADPH--hemoprotein reductase] + O2 = 2-hydroxyestrone + oxidized [NADPH--hemoprotein reductase] + H2O + H(+) [RHEA:47208]
  17beta-estradiol + reduced [NADPH--hemoprotein reductase] + O2 = 2-hydroxy-17beta-estradiol + oxidized [NADPH--hemoprotein reductase] + H2O + H(+) [RHEA:47212]
  estrone + reduced [NADPH--hemoprotein reductase] + O2 = 4-hydroxyestrone + oxidized [NADPH--hemoprotein reductase] + H2O + H(+) [RHEA:47292]
  (4Z,7Z,10Z,13Z,16Z,19Z)-docosahexaenoate + reduced [NADPH--hemoprotein reductase] + O2 = (19R,20S)-epoxy-(4Z,7Z,10Z,13Z,16Z)-docosapentaenoate + oxidized [NADPH--hemoprotein reductase] + H2O + H(+) [RHEA:52120]
  17beta-estradiol + reduced [NADPH--hemoprotein reductase] + O2 = 4-hydroxy-17beta-estradiol + oxidized [NADPH--hemoprotein reductase] + H2O + H(+) [RHEA:47280]
  (5Z,8Z,11Z,14Z)-eicosatetraenoate + reduced [NADPH--hemoprotein reductase] + O2 = (14R,15S)-epoxy-(5Z,8Z,11Z)-eicosatrienoate + oxidized [NADPH--hemoprotein reductase] + H2O + H(+) [RHEA:49860]
  all-trans-retinal + reduced [NADPH--hemoprotein reductase] + O2 = all-trans-retinoate + oxidized [NADPH--hemoprotein reductase] + H2O + 2 H(+) [RHEA:42088]
  (15S)-hydroperoxy-(5Z,8Z,11Z,13E)-eicosatetraenoate = 15-oxo-(5Z,8Z,11Z,13E)-eicosatetraenoate + H2O [RHEA:48636]
  (13S)-hydroperoxy-(9Z,11E)-octadecadienoate = 13-oxo-(9Z,11E)-octadecadienoate + H2O [RHEA:48716]
  (5S)-hydroperoxy-(6E,8Z,11Z,14Z)-eicosatetraenoate = 5-oxo-(6E,8Z,11Z,14Z)-eicosatetraenoate + H2O [RHEA:48632]
  (12S)-hydroperoxy-(5Z,8Z,10E,14Z)-eicosatetraenoate = 12-oxo-(5Z,8Z,10E,14Z)-eicosatetraenoate + H2O [RHEA:37947]
  (5Z,8Z,11Z,14Z,17Z)-eicosapentaenoate + reduced [NADPH--hemoprotein reductase] + O2 = (17R,18S)-epoxy-(5Z,8Z,11Z,14Z)-eicosatetraenoate + oxidized [NADPH--hemoprotein reductase] + H2O + H(+) [RHEA:39779]
  (5Z,8Z,11Z,14Z)-eicosatetraenoate + reduced [NADPH--hemoprotein reductase] + O2 = 19-hydroxy-(5Z,8Z,11Z,14Z)-eicosatetraenoate + oxidized [NADPH--hemoprotein reductase] + H2O + H(+) [RHEA:39759]
Member: hydroperoxy icosatetraenoate dehydratase (EC 4.2.1.152). Genes: CYP1A2 (A0A8B9YPC3)
  all-trans-retinol + reduced [NADPH--hemoprotein reductase] + O2 = all-trans-retinal + oxidized [NADPH--hemoprotein reductase] + 2 H2O + H(+) [RHEA:42092]
  estrone + reduced [NADPH--hemoprotein reductase] + O2 = 2-hydroxyestrone + oxidized [NADPH--hemoprotein reductase] + H2O + H(+) [RHEA:47208]
  estrone + reduced [NADPH--hemoprotein reductase] + O2 = 4-hydroxyestrone + oxidized [NADPH--hemoprotein reductase] + H2O + H(+) [RHEA:47292]
  17beta-estradiol + reduced [NADPH--hemoprotein reductase] + O2 = 2-hydroxy-17beta-estradiol + oxidized [NADPH--hemoprotein reductase] + H2O + H(+) [RHEA:47212]
  (5Z,8Z,11Z,14Z)-eicosatetraenoate + reduced [NADPH--hemoprotein reductase] + O2 = (14R,15S)-epoxy-(5Z,8Z,11Z)-eicosatrienoate + oxidized [NADPH--hemoprotein reductase] + H2O + H(+) [RHEA:49860]
  17beta-estradiol + reduced [NADPH--hemoprotein reductase] + O2 = 4-hydroxy-17beta-estradiol + oxidized [NADPH--hemoprotein reductase] + H2O + H(+) [RHEA:47280]
  (4Z,7Z,10Z,13Z,16Z,19Z)-docosahexaenoate + reduced [NADPH--hemoprotein reductase] + O2 = (19R,20S)-epoxy-(4Z,7Z,10Z,13Z,16Z)-docosapentaenoate + oxidized [NADPH--hemoprotein reductase] + H2O + H(+) [RHEA:52120]
  all-trans-retinal + reduced [NADPH--hemoprotein reductase] + O2 = all-trans-retinoate + oxidized [NADPH--hemoprotein reductase] + H2O + 2 H(+) [RHEA:42088]
  (12S)-hydroperoxy-(5Z,8Z,10E,14Z)-eicosatetraenoate = 12-oxo-(5Z,8Z,10E,14Z)-eicosatetraenoate + H2O [RHEA:37947]
  (5S)-hydroperoxy-(6E,8Z,11Z,14Z)-eicosatetraenoate = 5-oxo-(6E,8Z,11Z,14Z)-eicosatetraenoate + H2O [RHEA:48632]
  (13S)-hydroperoxy-(9Z,11E)-octadecadienoate = 13-oxo-(9Z,11E)-octadecadienoate + H2O [RHEA:48716]
  (15S)-hydroperoxy-(5Z,8Z,11Z,13E)-eicosatetraenoate = 15-oxo-(5Z,8Z,11Z,13E)-eicosatetraenoate + H2O [RHEA:48636]
  (5Z,8Z,11Z,14Z,17Z)-eicosapentaenoate + reduced [NADPH--hemoprotein reductase] + O2 = (17R,18S)-epoxy-(5Z,8Z,11Z,14Z)-eicosatetraenoate + oxidized [NADPH--hemoprotein reductase] + H2O + H(+) [RHEA:39779]
  (5Z,8Z,11Z,14Z)-eicosatetraenoate + reduced [NADPH--hemoprotein reductase] + O2 = 19-hydroxy-(5Z,8Z,11Z,14Z)-eicosatetraenoate + oxidized [NADPH--hemoprotein reductase] + H2O + H(+) [RHEA:39759]
  3beta-hydroxyandrost-5-en-17-one + reduced [NADPH--hemoprotein reductase] + O2 = 3beta,16alpha-dihydroxy-androst-5-en-17-one + oxidized [NADPH--hemoprotein reductase] + H2O + H(+) [RHEA:47220]
Member: hydroperoxy icosatetraenoate dehydratase (EC 4.2.1.152). Genes: CYP1A1 (A0A8B9YSE4)
  all-trans-retinol + reduced [NADPH--hemoprotein reductase] + O2 = all-trans-retinal + oxidized [NADPH--hemoprotein reductase] + 2 H2O + H(+) [RHEA:42092]
  17beta-estradiol + reduced [NADPH--hemoprotein reductase] + O2 = 2-hydroxy-17beta-estradiol + oxidized [NADPH--hemoprotein reductase] + H2O + H(+) [RHEA:47212]
  estrone + reduced [NADPH--hemoprotein reductase] + O2 = 4-hydroxyestrone + oxidized [NADPH--hemoprotein reductase] + H2O + H(+) [RHEA:47292]
  estrone + reduced [NADPH--hemoprotein reductase] + O2 = 2-hydroxyestrone + oxidized [NADPH--hemoprotein reductase] + H2O + H(+) [RHEA:47208]
  (4Z,7Z,10Z,13Z,16Z,19Z)-docosahexaenoate + reduced [NADPH--hemoprotein reductase] + O2 = (19R,20S)-epoxy-(4Z,7Z,10Z,13Z,16Z)-docosapentaenoate + oxidized [NADPH--hemoprotein reductase] + H2O + H(+) [RHEA:52120]
  17beta-estradiol + reduced [NADPH--hemoprotein reductase] + O2 = 4-hydroxy-17beta-estradiol + oxidized [NADPH--hemoprotein reductase] + H2O + H(+) [RHEA:47280]
  (5Z,8Z,11Z,14Z)-eicosatetraenoate + reduced [NADPH--hemoprotein reductase] + O2 = (14R,15S)-epoxy-(5Z,8Z,11Z)-eicosatrienoate + oxidized [NADPH--hemoprotein reductase] + H2O + H(+) [RHEA:49860]
  all-trans-retinal + reduced [NADPH--hemoprotein reductase] + O2 = all-trans-retinoate + oxidized [NADPH--hemoprotein reductase] + H2O + 2 H(+) [RHEA:42088]
  (13S)-hydroperoxy-(9Z,11E)-octadecadienoate = 13-oxo-(9Z,11E)-octadecadienoate + H2O [RHEA:48716]
  (5S)-hydroperoxy-(6E,8Z,11Z,14Z)-eicosatetraenoate = 5-oxo-(6E,8Z,11Z,14Z)-eicosatetraenoate + H2O [RHEA:48632]
  (15S)-hydroperoxy-(5Z,8Z,11Z,13E)-eicosatetraenoate = 15-oxo-(5Z,8Z,11Z,13E)-eicosatetraenoate + H2O [RHEA:48636]
  (12S)-hydroperoxy-(5Z,8Z,10E,14Z)-eicosatetraenoate = 12-oxo-(5Z,8Z,10E,14Z)-eicosatetraenoate + H2O [RHEA:37947]
  (5Z,8Z,11Z,14Z,17Z)-eicosapentaenoate + reduced [NADPH--hemoprotein reductase] + O2 = (17R,18S)-epoxy-(5Z,8Z,11Z,14Z)-eicosatetraenoate + oxidized [NADPH--hemoprotein reductase] + H2O + H(+) [RHEA:39779]
  (5Z,8Z,11Z,14Z)-eicosatetraenoate + reduced [NADPH--hemoprotein reductase] + O2 = 19-hydroxy-(5Z,8Z,11Z,14Z)-eicosatetraenoate + oxidized [NADPH--hemoprotein reductase] + H2O + H(+) [RHEA:39759]
  3beta-hydroxyandrost-5-en-17-one + reduced [NADPH--hemoprotein reductase] + O2 = 3beta,16alpha-dihydroxy-androst-5-en-17-one + oxidized [NADPH--hemoprotein reductase] + H2O + H(+) [RHEA:47220]
